Isopentenyl diphosphate biosynthesis via DXP pathway in Neobacillus mesonae

Class: Isoprenoid biosynthesis. Proteins placed by automatic annotation (unreviewed entries).

Sub-pathway: isopentenyl diphosphate from 1-deoxy-D-xylulose 5-phosphate
Step 1 of 6: 1-deoxy-D-xylulose-5-phosphate reductoisomerase (EC 1.1.1.267). Genes: dxr (CHR53_09690, A0A3Q9QRJ2)
  2-C-methyl-D-erythritol 4-phosphate + NADP(+) = 1-deoxy-D-xylulose 5-phosphate + NADPH + H(+) [RHEA:13717]
Step 2 of 6: 2-C-methyl-D-erythritol 4-phosphate cytidylyltransferase (EC 2.7.7.60). Genes: ispD (CHR53_00560, A0A3Q9QQL1)
  2-C-methyl-D-erythritol 4-phosphate + CTP + H(+) = 4-CDP-2-C-methyl-D-erythritol + diphosphate [RHEA:13429]
Step 3 of 6: 4-(cytidine 5'-diphospho)-2-C-methyl-D-erythritol kinase (EC 2.7.1.148). Genes: ispE (CHR53_00280, A0A3T0HRX4)
  4-CDP-2-C-methyl-D-erythritol + ATP = 4-CDP-2-C-methyl-D-erythritol 2-phosphate + ADP + H(+) [RHEA:18437]
Step 4 of 6: 2-C-methyl-D-erythritol 2,4-cyclodiphosphate synthase (EC 4.6.1.12). Genes: ispF (CHR53_00565, A0A3Q9QRV8)
  4-CDP-2-C-methyl-D-erythritol 2-phosphate = 2-C-methyl-D-erythritol 2,4-cyclic diphosphate + CMP [RHEA:23864]
Step 5 of 6: (E)-4-hydroxy-3-methylbut-2-enyl-diphosphate synthase (flavodoxin) (EC 1.17.7.3). Genes: ispG (CHR53_19925, A0A3T0I1Z6)
  (2E)-4-hydroxy-3-methylbut-2-enyl diphosphate + oxidized [flavodoxin] + H2O + 2 H(+) = 2-C-methyl-D-erythritol 2,4-cyclic diphosphate + reduced [flavodoxin] [RHEA:43604]
Step 6 of 6: 4-hydroxy-3-methylbut-2-enyl diphosphate reductase (EC 1.17.7.4). Genes: ispH (CHR53_19960, A0A3Q9QX52)
  dimethylallyl diphosphate + 2 oxidized [2Fe-2S]-[ferredoxin] + H2O = (2E)-4-hydroxy-3-methylbut-2-enyl diphosphate + 2 reduced [2Fe-2S]-[ferredoxin] + 2 H(+) [RHEA:24825]
  isopentenyl diphosphate + 2 oxidized [2Fe-2S]-[ferredoxin] + H2O = (2E)-4-hydroxy-3-methylbut-2-enyl diphosphate + 2 reduced [2Fe-2S]-[ferredoxin] + 2 H(+) [RHEA:24488]
